Phenylalanine metabolism - Burkholderia cenocepacia H111
KEGG pathway bceo00360
Organism: Burkholderia cenocepacia H111 (Prokaryotes > Bacteria > Betaproteobacteria > Burkholderia)
Derived from the reference map by orthology, which does not show that the pathway is active here.
Class: Metabolism > Amino acid metabolism

Phenylacetate degradation, phenylaxetate => acetyl-CoA/succinyl-CoA (module M00878, partly present)
Step 1: Phenylacetic acid => Phenylacetyl-CoA. ATP + Phenylacetic acid + CoA <=> AMP + Diphosphate + Phenylacetyl-CoA (R02539, EC 6.2.1.30). Catalysed by phenylacetate-CoA ligase: paaK2 (I35_5581), paaK (I35_0394).
Step 2: Phenylacetyl-CoA => 2-(1,2-Epoxy-1,2-dihydrophenyl)acetyl-CoA. Phenylacetyl-CoA + Oxygen + NADPH + H+ <=> 2-(1,2-Epoxy-1,2-dihydrophenyl)acetyl-CoA + H2O + NADP+ (R09838, EC 1.14.13.149). Catalysed by ring-1,2-phenylacetyl-CoA epoxidase subunit PaaA: paaG (I35_0207); ring-1,2-phenylacetyl-CoA epoxidase subunit PaaB: paaH (I35_0206); ring-1,2-phenylacetyl-CoA epoxidase subunit PaaC: paaI (I35_0205); ring-1,2-phenylacetyl-CoA epoxidase subunit PaaD: paaJ (I35_0204); ring-1,2-phenylacetyl-CoA epoxidase subunit PaaE: paaK (I35_0203).
Step 3: 2-(1,2-Epoxy-1,2-dihydrophenyl)acetyl-CoA <=> 2-Oxepin-2(3H)-ylideneacetyl-CoA (R09837, EC 5.3.3.18). Catalysed by 2-(1,2-epoxy-1,2-dihydrophenyl)acetyl-CoA isomerase: paaG (I35_0396).
Step 4: 2-Oxepin-2(3H)-ylideneacetyl-CoA => 3-Oxo-5,6-dehydrosuberyl-CoA semialdehyde. Reaction R09836. No gene is listed for this step.
Step 5: 3-Oxo-5,6-dehydrosuberyl-CoA semialdehyde => 3-Oxo-5,6-dehydrosuberyl-CoA. Reaction R09820. No gene is listed for this step.
Step 6: 3-Oxo-5,6-dehydrosuberyl-CoA => 5-Carboxy-2-pentenoyl-CoA. 3-Oxo-5,6-dehydrosuberyl-CoA + CoA <=> 5-Carboxy-2-pentenoyl-CoA + Acetyl-CoA (R09839, EC 2.3.1.223). Catalysed by 2-(1,2-epoxy-1,2-dihydrophenyl)acetyl-CoA isomerase: paaG.
Step 7: 5-Carboxy-2-pentenoyl-CoA => (3S)-3-Hydroxyadipyl-CoA. 5-Carboxy-2-pentenoyl-CoA + H2O <=> (3S)-3-Hydroxyadipyl-CoA (R06942, EC 4.2.1.17). Catalysed by enoyl-CoA hydratase: paaF (I35_0399).
Step 8: (3S)-3-Hydroxyadipyl-CoA => 3-Oxoadipyl-CoA. (3S)-3-Hydroxyadipyl-CoA + NAD+ <=> 3-Oxoadipyl-CoA + NADH + H+ (R06941, EC 1.1.1.157). Catalysed by 3-hydroxybutyryl-CoA dehydrogenase: I35_4552, paaH (I35_5582), hbD (I35_7772).
Step 9: 3-Oxoadipyl-CoA => Succinyl-CoA. Reaction R00829. No gene is listed for this step.

Trans-cinnamate degradation, trans-cinnamate => acetyl-CoA (module M00545, partly present)
Step 1: trans-Cinnamate => cis-3-(3-Carboxyethenyl)-3,5-cyclohexadiene-1,2-diol. trans-Cinnamate + Oxygen + NADH + H+ <=> cis-3-(3-Carboxyethenyl)-3,5-cyclohexadiene-1,2-diol + NAD+ (R06783, EC 1.14.12.19). Catalysed by 3-phenylpropionate/trans-cinnamate dioxygenase ferredoxin reductase component: I35_5720, I35_2745; 3-phenylpropionate/trans-cinnamate dioxygenase ferredoxin component: I35_2746, I35_5732.
Step 2: cis-3-(3-Carboxyethenyl)-3,5-cyclohexadiene-1,2-diol => trans-2,3-Dihydroxycinnamate. Reaction R06785. No gene is listed for this step.
Step 3: From the substrate of step 1: trans-Cinnamate => trans-3-Hydroxycinnamate. Reaction R06781. No gene is listed for this step.
Step 4: trans-3-Hydroxycinnamate => trans-2,3-Dihydroxycinnamate. trans-3-Hydroxycinnamate + Oxygen + NADH + H+ <=> trans-2,3-Dihydroxycinnamate + H2O + NAD+ (R06787, EC 1.14.13.127). Catalysed by 3-(3-hydroxy-phenyl)propionate hydroxylase: I35_0874, I35_0670, mhpA (I35_4084), mhpA (I35_1234).
Step 5: trans-2,3-Dihydroxycinnamate => 2-Hydroxy-6-ketononatrienedioate. Reaction R06788. No gene is listed for this step.
Step 6: 2-Hydroxy-6-ketononatrienedioate => 2-Hydroxy-2,4-pentadienoate. Reaction R06789. No gene is listed for this step.
Step 7: 2-Hydroxy-2,4-pentadienoate => 4-Hydroxy-2-oxopentanoate. 2-Hydroxy-2,4-pentadienoate + H2O <=> 4-Hydroxy-2-oxopentanoate (R02601, EC 4.2.1.80). Catalysed by 2-keto-4-pentenoate hydratase: mhpD (I35_6006).
Step 8: 4-Hydroxy-2-oxopentanoate => Acetaldehyde. Acetaldehyde + Pyruvate <=> 4-Hydroxy-2-oxopentanoate (R00750, EC 4.1.3.39). Catalysed by 4-hydroxy 2-oxovalerate aldolase: I35_6003.
Step 9: Acetaldehyde <=> Acetyl-CoA. Acetaldehyde + CoA + NAD+ <=> Acetyl-CoA + NADH + H+ (R00228, EC 1.2.1.10). Catalysed by acetaldehyde dehydrogenase: I35_6004.

Further reactions
- 3-(3-Hydroxyphenyl)propanoic acid => 3-(2,3-Dihydroxyphenyl)propanoate. 3-(3-Hydroxyphenyl)propanoic acid + Oxygen + NADH + H+ <=> 3-(2,3-Dihydroxyphenyl)propanoate + H2O + NAD+ (R06786, EC 1.14.13.127). Catalysed by 3-(3-hydroxy-phenyl)propionate hydroxylase: I35_0874, I35_0670, mhpA.
- Phenylpropanoate => cis-3-(Carboxy-ethyl)-3,5-cyclo-hexadiene-1,2-diol. Phenylpropanoate + Oxygen + NADH + H+ <=> cis-3-(Carboxy-ethyl)-3,5-cyclo-hexadiene-1,2-diol + NAD+ (R06782, EC 1.14.12.19). Catalysed by 3-phenylpropionate/trans-cinnamate dioxygenase ferredoxin reductase component: I35_5720, I35_2745; 3-phenylpropionate/trans-cinnamate dioxygenase ferredoxin component: I35_2746, I35_5732.
- Phenylacetyl-CoA => Phenylacetic acid. Phenylacetyl-CoA + H2O <=> Phenylacetic acid + CoA (R09840, EC 3.1.2.-). Catalysed by acyl-CoA thioesterase: paaI (I35_0395).
- Phenyllactate <=> Phenylpyruvate. Phenyllactate + NAD+ <=> Phenylpyruvate + NADH + H+ (R01370, EC 1.1.1.237). Catalysed by hydroxycarboxylate dehydrogenase B: I35_6030.
- Phenylpyruvate <=> L-Phenylalanine. L-Phenylalanine + 2-Oxoglutarate <=> Phenylpyruvate + L-Glutamate (R00694, EC 2.6.1.57, 2.6.1.9). Catalysed by histidinol-phosphate aminotransferase: hisC (I35_0304), I35_2872; aromatic-amino-acid transaminase: tyrB (I35_5332), tyrB (I35_2230).
- D-Phenylalanine => Phenylpyruvate. D-Phenylalanine + H2O + Quinone <=> Phenylpyruvate + Ammonia + Hydroquinone (R01374, EC 1.4.5.1). Catalysed by D-amino-acid dehydrogenase: I35_0282, dadA (I35_0930).
- Phenylpyruvate => 2-Hydroxyphenylacetate. Phenylpyruvate + Oxygen <=> 2-Hydroxyphenylacetate + CO2 (R01372, EC 1.13.11.27). Catalysed by 4-hydroxyphenylpyruvate dioxygenase: hppD (I35_0198), I35_5376.
- Phenylacetaldehyde <=> Phenylacetic acid. Phenylacetaldehyde + NAD+ + H2O <=> Phenylacetic acid + NADH + H+ (R02536, EC 1.2.1.39). Catalysed by phenylacetaldehyde dehydrogenase: feaB (I35_5810), I35_6189.
- D-Phenylalanine <=> Phenylpyruvate. D-Phenylalanine + 2-Oxoglutarate <=> Phenylpyruvate + D-Glutamate (R01582, EC 2.6.1.21). Catalysed by D-alanine transaminase: I35_2960.
- 2-Phenylacetamide => Phenylacetic acid. 2-Phenylacetamide + H2O <=> Phenylacetic acid + Ammonia (R02540, EC 3.5.1.4). Catalysed by amidase: I35_5707, I35_5399, I35_0155, amiE (I35_5164), I35_4430, I35_4537.
- L-Phenylalanine => N-Acetyl-L-phenylalanine. Acetyl-CoA + L-Phenylalanine <=> CoA + N-Acetyl-L-phenylalanine (R00693, EC 2.3.1.53). Catalysed by L-phenylalanine/L-methionine N-acetyltransferase: I35_6604.
- L-Phenylalanine => 2-Phenylacetamide. L-Phenylalanine + Oxygen <=> 2-Phenylacetamide + CO2 (R00698, EC 1.11.1.21). Catalysed by catalase-peroxidase: katA (I35_5988), katB (I35_0578).
- L-Phenylalanine => L-Tyrosine. Tetrahydrobiopterin + L-Phenylalanine + Oxygen <=> Dihydrobiopterin + L-Tyrosine + H2O (R01795, EC 1.14.16.1). Catalysed by phenylalanine-4-hydroxylase: phhA (I35_0012).
- Phenyllactate <=> Phenylpyruvate. Phenyllactate + NADP+ <=> Phenylpyruvate + NADPH + H+ (R01371, EC 1.1.1.237). Catalysed by hydroxycarboxylate dehydrogenase B: I35_6030.
- Phenylethyl alcohol <=> Phenylacetaldehyde. Phenylethyl alcohol + NAD+ <=> Phenylacetaldehyde + NADH + H+ (R02611, EC 1.1.1.90). Catalysed by aryl-alcohol dehydrogenase: I35_7549.
